Organism: Acromyrmex echinatior. Proteins placed by automatic annotation (unreviewed entries).

Other members. Genes: G5I_05716 (F4WJ39)

Pathway: GMP biosynthesis (purine metabolism) in Acromyrmex echinatior.
